A KEGG organism pathway
Organism: Chlorobium chlorochromatii (Prokaryotes > Bacteria > Chlorobiota > Chlorobium)
Projected from a reference pathway through KEGG orthologs, so not all of it need apply to this organism.

## Reactions
- beta-Alanine => Pantothenate. ATP + (R)-Pantoate + beta-Alanine <=> AMP + Diphosphate + Pantothenate (R02473, EC 6.3.2.1). Catalysed by pantoate--beta-alanine ligase: Cag_1707.
- L-Aspartate => beta-Alanine. L-Aspartate <=> beta-Alanine + CO2 (R00489, EC 4.1.1.11). Catalysed by aspartate 1-decarboxylase: Cag_1450.
- 3-Aminopropanal => beta-Alanine. 3-Aminopropanal + NAD+ + H2O <=> beta-Alanine + NADH + H+ (R00904, EC 1.2.1.3). Catalysed by aldehyde dehydrogenase (NAD+): Cag_1754.
- 4-Aminobutyraldehyde => 4-Aminobutanoate. 4-Aminobutyraldehyde + NAD+ + H2O <=> 4-Aminobutanoate + NADH + H+ (R02549, EC 1.2.1.3). Catalysed by aldehyde dehydrogenase (NAD+): Cag_1754.

This pathway is beta-Alanine metabolism - Chlorobium chlorochromatii.
KEGG pathway cch00410
Class: Metabolism > Metabolism of other amino acids
